A KEGG organism pathway
Organism: Clostridium beijerinckii NCIMB 8052 (Prokaryotes > Bacteria > Clostridia > Clostridium)
Genes are placed on KEGG's reference pathway by orthology. The organism may not use every step.

## Interactions and regulation (reference wiring, genes placed by orthology)
* Key: -> activation, -| inhibition, => induced expression, =| repressed expression, --- binding, -+- dissociation, ..> indirect effect, -/- lost interaction, ... state change.
* Sulfate/Thiosulfate is linked to the complex of Cbei_4190 [cysA] + Cbei_4191 [cysW] + Cbei_4192 [cysU] (relation type not given)
* Orthophosphate is linked to the complex of Cbei_1130 [pstB] + Cbei_1129 [pstA] + Cbei_1128 [pstC] + Cbei_1127 [pstS] (relation type not given)
* L-Glutamine is linked to the complex of Cbei_2394 [glnQ] + Cbei_2391 [glnH] (relation type not given)
* Teichoic acid is linked to the complex of Cbei_4750 [tagH] + Cbei_4751 [tagG] (relation type not given)
* Taurine is linked to the complex of Cbei_3331 [tauB] + Cbei_3333 [tauC] + Cbei_3332 [tauA] (relation type not given)
* Alkanesulfonate is linked to the complex of Cbei_0606 [ssuB] + Cbei_0605 [ssuC] + Cbei_0604 [ssuA] (relation type not given)
* 4-Amino-5-hydroxymethyl-2-methylpyrimidine/N-Formyl-4-amino-5-aminomethyl-2-methylpyrimidine is linked to the complex of Cbei_2089 [thiZ] + Cbei_2090 [thiX] + Cbei_2091 [thiY] (relation type not given)
* L-Aspartate/L-Glutamate/L-Glutamine is linked to the complex of Cbei_4172 [peb1A] + Cbei_4170 [peb1B]/Cbei_4171 [peb1B] + Cbei_4173 [peb1C] (relation type not given)
* Bacitracin is linked to the complex of Cbei_2669 [bcrA] + Cbei_2668 [bcrB] (relation type not given)
* Spermidine/Putrescine is linked to the complex of Cbei_4940 [potA] + Cbei_4939 [potB] + Cbei_4938 [potC] + Cbei_4941 [potD] (relation type not given)
* Molybdate is linked to the complex of Cbei_1965 [modC] + Cbei_1966 [modB] + Cbei_1992 [modA] (relation type not given)
* L-Arginine/L-Lysine/L-Histidine is linked to the complex of Cbei_4781 [artP]/Cbei_4800 [artP] + Cbei_4780 [artQ] + Cbei_4779 [artR] (relation type not given)
* Maltose/Maltodextrin is linked to Cbei_0861 [msmX] (relation type not given)
* Betaine/Choline/L-Proline is linked to the complex of Cbei_2871 [opuA]/Cbei_3540 [opuA] + Cbei_3542 [opuBD]/Cbei_3539 [opuBD] + Cbei_2870 [opuC]/Cbei_3541 [opuC] (relation type not given)
* Galactose oligosaccharide/Cyclomaltodextrin/Maltodextrin is linked to Cbei_0861 [msmX] (relation type not given)
* L-Valine/L-Leucine/L-Isoleucine is linked to the complex of Cbei_1766 [livF]/Cbei_2765 [livF]/Cbei_5046 [livF] + Cbei_5045 [livG]/Cbei_1765 [livG]/Cbei_2766 [livG] + Cbei_2767 [livM]/Cbei_1764 [livM]/Cbei_5044 [livM] + Cbei_5043 [livH]/Cbei_1763 [livH]/Cbei_2768 [livH] + Cbei_5042 [livK] group (Cbei_5042 [livK], Cbei_2769 [livK], Cbei_1762 [livK], Cbei_1767 [livK]) (relation type not given)
* Melibiose/Raffinose/Isomaltotriose is linked to the complex of Cbei_0861 [msmX] + Cbei_0734 [msmG]/Cbei_4678 [msmG]/Cbei_0771 [msmG] + Cbei_0733 [msmF]/Cbei_4679 [msmF]/Cbei_0770 [msmF] + Cbei_4964 [msmE] group (Cbei_4964 [msmE], Cbei_4680 [msmE], Cbei_0732 [msmE], Cbei_0769 [msmE]) (relation type not given)
* Lactose/L-Arabinose is linked to the complex of Cbei_1231 [lacG] + Cbei_1230 [lacF] + Cbei_1229 [lacE] (relation type not given)
* Mannitol/D-Sorbitol is linked to Cbei_0861 [msmX] (relation type not given)
* D-Methionine is linked to the complex of Cbei_0636 [metN]/Cbei_0624 [metN] + Cbei_0637 [metI]/Cbei_0625 [metI] + Cbei_0638 [metQ]/Cbei_0626 [metQ] (relation type not given)
* Sucrose/Maltose/alpha,alpha-Trehalose is linked to Cbei_0861 [msmX] (relation type not given)
* Oligopeptide is linked to the complex of Cbei_4929 [oppF] + Cbei_4930 [oppD] + Cbei_4931 [oppC] + Cbei_4932 [oppB] + Cbei_4928 [oppA]/Cbei_0353 [oppA] (relation type not given)
* alpha,alpha-Trehalose/Maltose is linked to the complex of Cbei_3499 [thuG] + Cbei_3500 [thuF] + Cbei_3501 [thuE] (relation type not given)
* Cellobiose is linked to Cbei_0861 [msmX] (relation type not given)
* alpha-1,5-L-Arabinobiose/alpha-1,5-L-Arabinotriose/alpha-1,5-L-Arabinotetraose is linked to the complex of Cbei_0861 [msmX] + Cbei_2359 [araQ] + Cbei_2358 [araP] + Cbei_2357 [araN] (relation type not given)
* Chitobiose is linked to Cbei_0861 [msmX] (relation type not given)
* Coelichelin/Fe-enterobactin is linked to the complex of Cbei_3763 [fagD] + Cbei_3762 [fepD] + Cbei_3760 [fepC] + Cbei_3761 [fepG] (relation type not given)
* D-Glucose/D-Mannose is linked to Cbei_0861 [msmX] (relation type not given)
* Adenosine/Inosine/Uridine is linked to the complex of Cbei_4147 [bmpA]/Cbei_3124 [bmpA] + Cbei_4144 [nupC]/Cbei_3121 [nupC] + Cbei_3123 [nupA]/Cbei_4146 [nupA] + Cbei_4145 [nupB]/Cbei_3122 [nupB] (relation type not given)
* Zinc cation is linked to the complex of Cbei_4334 [znuC] + Cbei_4335 [znuB] + Cbei_4668 [znuA]/Cbei_0477 [znuA] (relation type not given)
* L-Arabinose is linked to Cbei_1380 [araF] (relation type not given)
* Methyl beta-D-galactoside is linked to the complex of Cbei_4433 [mglA] + Cbei_4432 [mglC] + Cbei_4434 [mglB] group (Cbei_4434 [mglB], Cbei_0939 [mglB], Cbei_1085 [mglB], Cbei_3920 [mglB], Cbei_3935 [mglB], Cbei_3939 [mglB], Cbei_3993 [mglB], Cbei_4426 [mglB], Cbei_4427 [mglB], Cbei_4428 [mglB], Cbei_4849 [mglB], Cbei_2494 [mglB], Cbei_2505 [mglB], Cbei_3298 [mglB], Cbei_3343 [mglB], Cbei_3347 [mglB], Cbei_3422 [mglB], Cbei_1668 [mglB], Cbei_3135 [mglB], Cbei_3142 [mglB], Cbei_3070 [mglB], Cbei_3073 [mglB], Cbei_2914 [mglB]) (relation type not given)
* D-Xylose is linked to the complex of Cbei_2381 [xylG] + Cbei_2382 [xylH] + Cbei_2380 [xylF] (relation type not given)
* AI-2/D-Ribose/D-Xylose is linked to the complex of Cbei_4968 [rbsA] + Cbei_4967 [rbsC] + Cbei_4966 [rbsB]/Cbei_4078 [rbsB] (relation type not given)
* D-Galactofuranose is linked to the complex of Cbei_4463 [ytfQ]/Cbei_4462 [ytfQ] + Cbei_4461 [ytfR] + Cbei_4459 [ytfT]/Cbei_4460 [ytfT] (relation type not given)
* Cobalt ion is linked to the complex of Cbei_3694 [cbiQ]/Cbei_3712 [cbiQ] + Cbei_3710 [cbiM]/Cbei_3695 [cbiM] + Cbei_3693 [cbiO]/Cbei_3711 [cbiO] + Cbei_3709 [cbiN] (relation type not given)
* Nickel is linked to the complex of Cbei_3694 [cbiQ]/Cbei_3712 [cbiQ] + Cbei_3710 [cbiM]/Cbei_3695 [cbiM] + Cbei_3693 [cbiO]/Cbei_3711 [cbiO] (relation type not given)
* Biotin is linked to Cbei_1913 [bioY] (relation type not given)
* Biotin is linked to the complex of Cbei_3097 [ecfT]/Cbei_0184 [ecfT] + Cbei_0182 [ecfA1] + Cbei_1913 [bioY] + Cbei_0183 [ecfA2] (relation type not given)

## Genes
* Cbei_4194: sulfate ABC transporter, periplasmic sulfate-binding protein [K23163]
* Cbei_4193: sulfate ABC transporter, periplasmic sulfate-binding protein [K23163]
* Cbei_4192: sulfate ABC transporter, inner membrane subunit CysT [K02046]
* Cbei_4191: sulfate ABC transporter, inner membrane subunit CysW [K02047]
* Cbei_4190: sulfate ABC transporter, ATPase subunit [K02045; EC 7.3.2.3]
* Cbei_3332: aliphatic sulfonates family ABC transporter, periplsmic ligand-binding protein [K15551]
* Cbei_3333: binding-protein-dependent transport systems inner membrane component [K15552]
* Cbei_3331: ABC transporter related [K10831; EC 7.6.2.7]
* Cbei_0604: NMT1/THI5-like protein [K15553]
* Cbei_0605: binding-protein-dependent transport systems inner membrane component [K15554]
* Cbei_0606: ABC transporter related [K15555; EC 7.6.2.14]
* Cbei_2091: NMT1/THI5-like protein [K15598]
* Cbei_2090: binding-protein-dependent transport systems inner membrane component [K15599]
* Cbei_2089: ABC transporter related [K15600]
* Cbei_1992: molybdenum ABC transporter, periplasmic molybdate-binding protein [K02020]
* Cbei_1966: molybdate ABC transporter, inner membrane subunit [K02018]
* Cbei_1965: ABC transporter related [K02017; EC 7.3.2.5]
* Cbei_4941: extracellular solute-binding protein, family 1 [K11069]
* Cbei_4938: Ornithine carbamoyltransferase [K11070]
* Cbei_4939: binding-protein-dependent transport systems inner membrane component [K11071]
* Cbei_4940: spermidine/putrescine ABC transporter ATPase subunit [K11072; EC 7.6.2.11]
* Cbei_2870: Substrate-binding region of ABC-type glycine betaine transport system [K05845]
* Cbei_3541: Substrate-binding region of ABC-type glycine betaine transport system [K05845]
* Cbei_3542: binding-protein-dependent transport systems inner membrane component [K05846]
* Cbei_3539: binding-protein-dependent transport systems inner membrane component [K05846]
* Cbei_2871: glycine betaine/L-proline ABC transporter, ATPase subunit [K05847; EC 7.6.2.9]
* Cbei_3540: ABC transporter related [K05847; EC 7.6.2.9]
* Cbei_0861: ABC transporter related [K10112; EC 7.5.2.-]
* Cbei_4964: extracellular solute-binding protein, family 1 [K10117]
* Cbei_4680: extracellular solute-binding protein, family 1 [K10117]
* Cbei_0732: extracellular solute-binding protein, family 1 [K10117]
* Cbei_0769: extracellular solute-binding protein, family 1 [K10117]
* Cbei_0733: binding-protein-dependent transport systems inner membrane component [K10118]
* Cbei_4679: binding-protein-dependent transport systems inner membrane component [K10118]
* Cbei_0770: binding-protein-dependent transport systems inner membrane component [K10118]
* Cbei_0734: binding-protein-dependent transport systems inner membrane component [K10119]
* Cbei_4678: binding-protein-dependent transport systems inner membrane component [K10119]
* Cbei_0771: binding-protein-dependent transport systems inner membrane component [K10119]
* Cbei_1229: extracellular solute-binding protein, family 1 [K10188]
* Cbei_1230: binding-protein-dependent transport systems inner membrane component [K10189]
* Cbei_1231: binding-protein-dependent transport systems inner membrane component [K10190]
* Cbei_3501: extracellular solute-binding protein, family 1 [K10236]
* Cbei_3500: binding-protein-dependent transport systems inner membrane component [K10237]
* Cbei_3499: binding-protein-dependent transport systems inner membrane component [K10238]
* Cbei_2357: extracellular solute-binding protein, family 1 [K17234]
* Cbei_2358: binding-protein-dependent transport systems inner membrane component [K17235]
* Cbei_2359: Monosaccharide-transporting ATPase [K17236]
* Cbei_4450: Monosaccharide-transporting ATPase [K10546]
* Cbei_4448: Monosaccharide-transporting ATPase [K10547]
* Cbei_4449: ABC transporter related [K10548; EC 7.5.2.-]
* Cbei_4147: basic membrane lipoprotein [K07335]
* Cbei_3124: basic membrane lipoprotein [K07335]
* Cbei_4145: inner-membrane translocator [K23535]
* Cbei_3122: inner-membrane translocator [K23535]
* Cbei_4144: inner-membrane translocator [K23536]
* Cbei_3121: inner-membrane translocator [K23536]
* Cbei_3123: ABC transporter related [K23537]
* Cbei_4146: ABC transporter related [K23537]
* Cbei_4966: ABC-type sugar transport system periplasmic component-like protein [K10439]
* Cbei_4078: periplasmic binding protein/LacI transcriptional regulator [K10439]
* Cbei_4967: Monosaccharide-transporting ATPase [K10440]
* Cbei_4968: ABC transporter related [K10441; EC 7.5.2.7]
* Cbei_1380: periplasmic binding protein/LacI transcriptional regulator [K10537]
* Cbei_4463: periplasmic binding protein/LacI transcriptional regulator [K23508]
* Cbei_4462: periplasmic binding protein/LacI transcriptional regulator [K23508]
* Cbei_4459: Monosaccharide-transporting ATPase [K23509]
* Cbei_4460: Monosaccharide-transporting ATPase [K23509]
* Cbei_4461: ABC transporter related [K10820; EC 7.5.2.9]
* Cbei_4434: periplasmic binding protein/LacI transcriptional regulator [K10540]
* Cbei_0939: D-galactose-binding periplasmic protein precursor [K10540]
* Cbei_1085: putative galactoside ABC transporter [K10540]
* Cbei_3920: putative galactoside ABC transporter [K10540]
* Cbei_3935: putative galactoside ABC transporter [K10540]
* Cbei_3939: D-galactose-binding periplasmic protein precursor [K10540]
* Cbei_3993: D-galactose-binding periplasmic protein precursor [K10540]
* Cbei_4426: D-galactose-binding periplasmic protein precursor [K10540]
* Cbei_4427: putative galactoside ABC transporter [K10540]
* Cbei_4428: D-galactose-binding periplasmic protein precursor [K10540]
* Cbei_4849: putative galactoside ABC transporter, periplasmic D-galactose/D-glucose-binding protein [K10540]
* Cbei_2494: D-galactose-binding protein [K10540]
* Cbei_2505: putative galactoside ABC transporter [K10540]
* Cbei_3298: putative galactoside ABC transporter [K10540]
* Cbei_3343: D-galactose-binding periplasmic protein precursor [K10540]
* Cbei_3347: putative galactoside ABC transporter [K10540]
* Cbei_3422: putative galactoside ABC transporter [K10540]
* Cbei_1668: D-galactose-binding periplasmic protein precursor [K10540]
* Cbei_3135: D-galactose-binding periplasmic protein precursor [K10540]
* Cbei_3142: D-galactose-binding periplasmic protein precursor [K10540]
* Cbei_3070: putative galactoside ABC transporter [K10540]
* Cbei_3073: D-galactose-binding periplasmic protein precursor [K10540]
* Cbei_2914: D-galactose-binding periplasmic protein precursor [K10540]
* Cbei_4432: Monosaccharide-transporting ATPase [K10541]
* Cbei_4433: ABC transporter related [K10542; EC 7.5.2.11]
* Cbei_2380: D-xylose ABC transporter, periplasmic substrate-binding protein [K10543]
* Cbei_2382: Monosaccharide-transporting ATPase [K10544]
* Cbei_2381: ABC transporter related [K10545; EC 7.5.2.10]
* Cbei_1127: phosphate binding protein [K02040]
* Cbei_1128: phosphate ABC transporter, inner membrane subunit PstC [K02037]
* Cbei_1129: phosphate ABC transporter, inner membrane subunit PstA [K02038]
* Cbei_1130: phosphate ABC transporter, ATPase subunit [K02036; EC 7.3.2.1]
* Cbei_2391: extracellular solute-binding protein, family 3 [K10036]
* Cbei_2394: ABC transporter related [K10038; EC 7.4.2.1]
* Cbei_4172: extracellular solute-binding protein, family 3 [K10039]
* Cbei_4170: polar amino acid ABC transporter, inner membrane subunit [K10040]
* Cbei_4171: polar amino acid ABC transporter, inner membrane subunit [K10040]
* Cbei_4173: ABC transporter related [K10041; EC 7.4.2.1]
* Cbei_4781: extracellular solute-binding protein, family 3 [K23059]
* Cbei_4800: extracellular solute-binding protein, family 3 [K23059]
* Cbei_4780: polar amino acid ABC transporter, inner membrane subunit [K17077]
* Cbei_4779: ABC transporter related [K23060; EC 7.4.2.1]
* Cbei_5042: Extracellular ligand-binding receptor [K01999]
* Cbei_2769: Extracellular ligand-binding receptor [K01999]
* Cbei_1762: Extracellular ligand-binding receptor [K01999]
* Cbei_1767: Extracellular ligand-binding receptor [K01999]
* Cbei_5043: inner-membrane translocator [K01997]
* Cbei_1763: inner-membrane translocator [K01997]
* Cbei_2768: inner-membrane translocator [K01997]
* Cbei_2767: inner-membrane translocator [K01998]
* Cbei_1764: inner-membrane translocator [K01998]
* Cbei_5044: inner-membrane translocator [K01998]
* Cbei_5045: ABC transporter related [K01995]
* Cbei_1765: ABC transporter related [K01995]
* Cbei_2766: ABC transporter related [K01995]
* Cbei_1766: ABC transporter related [K01996]
* Cbei_2765: ABC transporter related [K01996]
* Cbei_5046: ABC transporter related [K01996]
* Cbei_0638: lipoprotein, YaeC family [K02073]
* Cbei_0626: NLPA lipoprotein [K02073]
* Cbei_0637: binding-protein-dependent transport systems inner membrane component [K02072]
* Cbei_0625: binding-protein-dependent transport systems inner membrane component [K02072]
* Cbei_0636: ABC transporter related [K02071]
* Cbei_0624: ABC transporter related [K02071]
* Cbei_4928: extracellular solute-binding protein, family 5 [K15580]
* Cbei_0353: extracellular solute-binding protein, family 5 [K15580]
* Cbei_4932: binding-protein-dependent transport systems inner membrane component [K15581]
* Cbei_4931: binding-protein-dependent transport systems inner membrane component [K15582]
* Cbei_4930: oligopeptide/dipeptide ABC transporter, ATPase subunit [K15583]
* Cbei_4929: oligopeptide/dipeptide ABC transporter, ATPase subunit [K10823]
* Cbei_3763: periplasmic binding protein [K25286]
* Cbei_3762: transport system permease protein [K23186]
* Cbei_3761: transport system permease protein [K23187]
* Cbei_3760: ABC transporter related [K23188; EC 7.2.2.17, 7.2.2.-]
* Cbei_4668: periplasmic solute binding protein [K09815]
* Cbei_0477: periplasmic solute binding protein [K09815]
* Cbei_4335: ABC-3 protein [K09816]
* Cbei_4334: ABC transporter related [K09817; EC 7.2.2.20]
* Cbei_3709: cobalt/cobalamin transport protein CbiN [K02009]
* Cbei_3710: cobalamin biosynthesis protein CbiM [K02007]
* Cbei_3695: cobalamin (vitamin B12) biosynthesis CbiM protein [K02007]
* Cbei_3694: cobalt transport protein [K02008]
* Cbei_3712: cobalt ABC transporter, inner membrane subunit CbiQ [K02008]
* Cbei_3693: ABC transporter related [K02006]
* Cbei_3711: ABC transporter related [K02006]
* Cbei_1913: BioY protein [K03523]
* Cbei_3097: cobalt transport protein [K16785]
* Cbei_0184: cobalt transport protein [K16785]
* Cbei_0182: ABC transporter related [K16786; EC 7.-.-.-]
* Cbei_0183: ABC transporter related [K16787; EC 7.-.-.-]
* Cbei_4751: ABC-2 type transporter [K09692]
* Cbei_4750: ABC transporter related [K09693; EC 7.5.2.4]
* Cbei_2668: hypothetical protein [K19310]
* Cbei_2669: ABC transporter related [K19309]
* Cbei_2843: conserved hypothetical protein [K20460]
* Cbei_2842: conserved hypothetical protein [K20461]
* Cbei_2844: ABC transporter related [K20459]
* Cbei_3324: lantibiotic permease protein spaE/mutE [K20491]
* Cbei_3323: antibiotic transport-associated permease SpaG/MutG [K20492]
* Cbei_3325: ABC transporter related [K20490]
* Cbei_2973: protein of unknown function DUF214 [K09811]
* Cbei_4867: protein of unknown function DUF214 [K09811]
* Cbei_3234: protein of unknown function DUF214 [K09811]
* Cbei_4868: cell division ATP-binding protein FtsE [K09812]
* Cbei_2972: cell division ATP-binding protein FtsE [K09812]
* Cbei_1887: hypothetical protein [K16919]
* Cbei_1886: ABC transporter related [K16921]
* Cbei_3094: ABC transporter related [K14698; EC 7.-.-.-]
* Cbei_3093: ABC transporter related [K14699; EC 7.-.-.-]
* Cbei_2793: ABC transporter related [K18889]
* Cbei_2794: ABC transporter related [K18890]
* Cbei_2093: ABC transporter related [K18887]
* Cbei_3300: ABC transporter related [K18887]
* Cbei_2144: ABC transporter related [K18887]
* Cbei_3309: ABC transporter related [K18887]
* Cbei_3308: ABC transporter related [K18888]
* Cbei_2145: ABC transporter related [K18888]
* Cbei_3299: ABC transporter related [K18888]
* Cbei_2094: ABC transporter, transmembrane region [K18888]
* Cbei_3089: ABC transporter related [K19350]

This pathway is ABC transporters - Clostridium beijerinckii NCIMB 8052.
KEGG pathway cbe02010
Class: Environmental Information Processing > Membrane transport

The ATP-binding cassette (ABC) transporters form one of the largest known protein families, and are widespread in bacteria, archaea, and eukaryotes. They couple ATP hydrolysis to active transport of a wide variety of substrates such as ions, sugars, lipids, sterols, peptides, proteins, and drugs. The structure of a prokaryotic ABC transporter usually consists of three components; typically two integral membrane proteins each having six transmembrane segments, two peripheral proteins that bind and hydrolyze ATP, and a periplasmic (or lipoprotein) substrate-binding protein. Many of the genes for the three components form operons as in fact observed in many bacterial and archaeal genomes. On the other hand, in a typical eukaryotic ABC transporter, the membrane spanning protein and the ATP-binding protein are fused, forming a multi-domain protein with the membrane-spanning domain (MSD) and the nucleotide-binding domain (NBD).
